Lysine metabolism in Holophaga foetida DSM 6591
Subsystem of EMBL GEMs Holophaga foetida DSM 6591, a genome-scale metabolic model of Holophaga foetida DSM 6591. It holds 6 reactions and 4 genes.
The model file names no subsystems; reactions are grouped by the subsystem or pathway that their identifiers have in BiGG, VMH, KEGG or MetaCyc, so a group may be only a fragment of its pathway.

reaction | equation | compartment | EC | gene rule | PMID
LYSMO: Lysine oxygenase | L-Lysine + O2 => CO2 + H+ + H2O + 5-Aminopentanamide | cytosol | 1.13.12.2 | - | -
APENTAMAH | H2O + 5-Aminopentanamide => 5-Aminopentanoate + Ammonia | cytosol | 3.5.1.30 | WP_084053377.1 | -
APTNAT: 5-aminopentanoate:2-oxoglutarate aminotransferase | 2-Oxoglutarate + 5-Aminopentanoate <=> L-Glutamate + 5-Oxopentanoate | cytosol | 2.6.1.48 | - | -
OXPTNDH: Glutarate-semialdehyde:NAD+ oxidoreductase | H2O + Nicotinamide adenine dinucleotide + 5-Oxopentanoate => 2 H+ + Nicotinamide adenine dinucleotide - reduced + Glutarate | cytosol | 1.2.1.20 | WP_005033120.1 or WP_005037544.1 | -
GLCOAS: Glutaryl-CoA synthetase | ATP + Coenzyme A + Glutarate => ADP + Phosphate + Glutaryl-CoA | cytosol | 6.2.1.6 | WP_005032373.1 | -
GLUTCOADHc: Glutaryl-CoA dehydrogenase (citosol) | Flavin adenine dinucleotide oxidized + H+ + Glutaryl-CoA => Crotonoyl-CoA + CO2 + Flavin adenine dinucleotide reduced | cytosol | 1.3.99.7 | - | -

Genes: WP_084053377.1, WP_005032373.1, WP_005033120.1, WP_005037544.1